Pentose phosphate pathway in Harpegnathos saltator

Class: Carbohydrate degradation. Proteins placed by automatic annotation (unreviewed entries).

Sub-pathway: D-ribose 5-phosphate from D-ribulose 5-phosphate (non-oxidative stage)
Step 1 of 1: ribose-5-phosphate isomerase (EC 5.3.1.6). Genes: EAI_05115 (E2BIQ5)
  aldehydo-D-ribose 5-phosphate = D-ribulose 5-phosphate [RHEA:14657]

Sub-pathway: D-glyceraldehyde 3-phosphate and beta-D-fructose 6-phosphate from D-ribose 5-phosphate and D-xylulose 5-phosphate (non-oxidative stage)
Step 2 of 3: transaldolase (EC 2.2.1.2). Genes: EAI_13444 (E2B2S0)
  D-sedoheptulose 7-phosphate + D-glyceraldehyde 3-phosphate = D-erythrose 4-phosphate + beta-D-fructose 6-phosphate [RHEA:17053]

Sub-pathway: D-ribulose 5-phosphate from D-glucose 6-phosphate (oxidative stage)
Step 1 of 3: glucose-6-phosphate dehydrogenase (NADP(+)) (EC 1.1.1.49); glucose-6-phosphate dehydrogenase [NAD(P)(+)] (EC 1.1.1.363). Genes: EAI_15622 (E2BDC6)
  D-glucose 6-phosphate + NADP(+) = 6-phospho-D-glucono-1,5-lactone + NADPH + H(+) [RHEA:15841]
Step 2 of 3: 6-phosphogluconolactonase (EC 3.1.1.31). Genes: EAI_13961 (E2B397)
  6-phospho-D-glucono-1,5-lactone + H2O = 6-phospho-D-gluconate + H(+) [RHEA:12556]
Step 3 of 3: phosphogluconate dehydrogenase (NADP(+)-dependent, decarboxylating) (EC 1.1.1.44). Genes: EAI_17394 (E2BRV2)
  6-phospho-D-gluconate + NADP(+) = D-ribulose 5-phosphate + CO2 + NADPH [RHEA:10116]
